A KEGG organism pathway
Organism: Thermus antranikianii (Prokaryotes > Bacteria > Deinococcota > Thermus)
Genes are placed on KEGG's reference pathway by orthology. The organism may not use every step.

## Reaction sequence 1 (genes listed for only part of it)
(1) Phosphatidate => CDP-diacylglycerol. CTP + Phosphatidate <=> Diphosphate + CDP-diacylglycerol (R01799, EC 2.7.7.41). Catalysed by phosphatidate cytidylyltransferase: KNN15_00105.
(2) CDP-diacylglycerol => Phosphatidylserine. Reaction R01800. No gene is listed for this step.
(3) Phosphatidylserine => Phosphatidylethanolamine. Phosphatidylserine <=> Phosphatidylethanolamine + CO2 (R02055, EC 4.1.1.65). Catalysed by phosphatidylserine decarboxylase: KNN15_12570.

## Further reactions
1,2-Diacyl-sn-glycerol => Phosphatidate. ATP + 1,2-Diacyl-sn-glycerol <=> ADP + Phosphatidate (R02240, EC 2.7.1.107). Catalysed by diacylglycerol kinase (ATP): KNN15_09680.
sn-Glycero-3-phosphocholine => sn-Glycerol 3-phosphate + Choline. sn-Glycero-3-phosphocholine + H2O <=> Choline + sn-Glycerol 3-phosphate (R01030, EC 3.1.4.46). Catalysed by glycerophosphoryl diester phosphodiesterase: KNN15_04090, KNN15_08120.
sn-Glycerol 3-phosphate <=> Glycerone phosphate. sn-Glycerol 3-phosphate + NAD+ <=> Glycerone phosphate + NADH + H+ (R00842, EC 1.1.1.94). Catalysed by glycerol-3-phosphate dehydrogenase (NAD(P)+): KNN15_06070.
1-Acyl-sn-glycerol 3-phosphate => Phosphatidate. Phosphatidate + CoA <=> 1-Acyl-sn-glycerol 3-phosphate + Acyl-CoA (R02241, EC 2.3.1.51). Catalysed by 1-acyl-sn-glycerol-3-phosphate acyltransferase: KNN15_01685.
sn-Glycerol 3-phosphate <=> Glycerone phosphate. sn-Glycerol 3-phosphate + NADP+ <=> Glycerone phosphate + NADPH + H+ (R00844, EC 1.1.1.94). Catalysed by glycerol-3-phosphate dehydrogenase (NAD(P)+): KNN15_06070.
sn-Glycerol 3-phosphate <=> Glycerone phosphate. sn-Glycerol 3-phosphate + FAD <=> Glycerone phosphate + FADH2 (R00848, EC 1.1.5.3). Catalysed by glycerol-3-phosphate dehydrogenase: KNN15_01100, KNN15_08085.
sn-Glycerol 3-phosphate => 1-Acyl-sn-glycerol 3-phosphate. Acyl phosphate + sn-Glycerol 3-phosphate <=> 1-Acyl-sn-glycerol 3-phosphate + Orthophosphate (R12241, EC 2.3.1.275). Catalysed by acyl phosphate:glycerol-3-phosphate acyltransferase: plsY (KNN15_09220), KNN15_09775.
sn-Glycero-3-phosphoethanolamine => Ethanolamine + sn-Glycerol 3-phosphate. sn-Glycero-3-phosphoethanolamine + H2O <=> Ethanolamine + sn-Glycerol 3-phosphate (R01470, EC 3.1.4.46). Catalysed by glycerophosphoryl diester phosphodiesterase: KNN15_04090, KNN15_08120.

This pathway is Glycerophospholipid metabolism - Thermus antranikianii.
KEGG pathway tant00564
Class: Metabolism > Lipid metabolism
